Pyridoxine 5'-phosphate biosynthesis in Neorickettsia risticii str. Illinois

Class: Cofactor biosynthesis. Proteins placed by automatic annotation (unreviewed entries).

Sub-pathway: pyridoxine 5'-phosphate from D-erythrose 4-phosphate
Step 5 of 5: pyridoxine 5'-phosphate synthase (EC 2.6.99.2). Genes: pdxJ (NRI_0314, C6V4I5)
  3-amino-2-oxopropyl phosphate + 1-deoxy-D-xylulose 5-phosphate = pyridoxine 5'-phosphate + phosphate + 2 H2O + H(+) [RHEA:15265]
